Pyrimidine degradation in Roseimaritima ulvae UC8

Genome GCF_008065135.1 (Planctomycetota); 5 of 7 orthologous groups present.

- SsuD, Pyrimidine monooxygenase RutA (COG2141; EC 1.14.99.46): UC8_RS13410 (WP_068132341.1, 416 aa), UC8_RS25770 (WP_068139095.1, 383 aa)
  (1) uracil + FMNH2 + NADH + O2 = (Z)-3-ureidoacrylate + FMN + NAD(+) + H2O + H(+). (2) thymine + FMNH2 + NADH + O2 = (Z)-2-methylureidoacrylate + FMN + NAD(+) + H2O + H(+)
- PncA, Ureidoacrylate amidohydrolase (COG1335; EC 3.5.1.110): UC8_RS05735 (WP_068138426.1, 248 aa), UC8_RS07160 (WP_068136792.1, 190 aa), UC8_RS08455 (WP_068132002.1, 529 aa), UC8_RS14290 (WP_068140182.1, 215 aa), UC8_RS19370 (WP_068139771.1, 200 aa)
  (1) (Z)-3-ureidoacrylate + H2O + H(+) = (Z)-3-aminoacrylate + NH4(+) + CO2. (2) (Z)-2-methylureidoacrylate + H2O + H(+) = (Z)-2-methylaminoacrylate + NH4(+) + CO2
- RidA, Enamine deaminase RidA (COG0251; EC 3.5.99.10): UC8_RS04750 (WP_068142270.1, 154 aa)
  (1) 2-iminobutanoate + H2O = 2-oxobutanoate + NH4(+). (2) 2-iminopropanoate + H2O = pyruvate + NH4(+)
- NfnB, Malonic semialdehyde reductase (COG0778; EC 1.1.1.298): UC8_RS00765 (WP_084426771.1, 594 aa), UC8_RS13555 (WP_068132292.1, 195 aa)
  3-hydroxypropanoate + NADP(+) = 3-oxopropanoate + NADPH + H(+)
- YdfG, 3-hydroxy acid dehydrogenase (COG4221; 1.1.1.298;EC 1.1.1.381): UC8_RS02900 (WP_068142116.1, 242 aa), UC8_RS13025 (WP_068130704.1, 314 aa)
  3-hydroxypropanoate + NADP(+) = 3-oxopropanoate + NADPH + H(+); L-allo-threonine + NADP(+) = aminoacetone + CO2 + NADPH
Not found in this genome: RutF (COG1853), UraA (COG2233)
